# Carubv10019280m.g targets (part 2 of 4)

Organism: Capsella rubella
Source: PlantRegMap
Method: promoter scan with the factor's binding motif, no further support

Genes with the motif in their promoter, continued:
Carubv10013990m.g, Carubv10008120m.g, Carubv10019105m.g, Carubv10017767m.g, Carubv10016308m.g, Carubv10020979m.g, Carubv10003439m.g, Carubv10023592m.g, Carubv10008946m.g, Carubv10004848m.g, Carubv10027718m.g, Carubv10023656m.g, Carubv10008591m.g, Carubv10009183m.g, Carubv10006042m.g, Carubv10011714m.g, Carubv10011873m.g, Carubv10004810m.g, Carubv10027963m.g, Carubv10015965m.g, Carubv10005658m.g, Carubv10023103m.g, Carubv10028580m.g, Carubv10025219m.g, Carubv10027227m.g,
Carubv10018333m.g, Carubv10019977m.g, Carubv10023914m.g, Carubv10011323m.g, Carubv10001121m.g, Carubv10006708m.g, Carubv10005711m.g, Carubv10014157m.g, Carubv10007743m.g, Carubv10015037m.g, Carubv10027914m.g, Carubv10023364m.g, Carubv10012402m.g, Carubv10005503m.g, Carubv10024211m.g, Carubv10000080m.g, Carubv10000438m.g, Carubv10009032m.g, Carubv10019751m.g, Carubv10002623m.g, Carubv10028041m.g, Carubv10014376m.g, Carubv10027480m.g, Carubv10023894m.g, Carubv10002659m.g,
Carubv10017546m.g, Carubv10008304m.g, Carubv10010349m.g, Carubv10024795m.g, Carubv10021411m.g, Carubv10012161m.g, Carubv10023839m.g, Carubv10015423m.g, Carubv10012511m.g, Carubv10005198m.g, Carubv10002761m.g, Carubv10015903m.g, Carubv10000846m.g, Carubv10022722m.g, Carubv10021036m.g, Carubv10001359m.g, Carubv10010731m.g, Carubv10016447m.g, Carubv10025918m.g, Carubv10021087m.g, Carubv10023389m.g, Carubv10017649m.g, Carubv10006600m.g, Carubv10018894m.g, Carubv10000690m.g,
Carubv10023378m.g, Carubv10001729m.g, Carubv10008101m.g, Carubv10027091m.g, Carubv10015940m.g, Carubv10006645m.g, Carubv10028133m.g, Carubv10014444m.g, Carubv10017850m.g, Carubv10017142m.g, Carubv10016473m.g, Carubv10013237m.g, Carubv10004908m.g, Carubv10000418m.g, Carubv10012830m.g, Carubv10024117m.g, Carubv10009976m.g, Carubv10002338m.g, Carubv10021694m.g, Carubv10002549m.g, Carubv10020274m.g, Carubv10005430m.g, Carubv10024510m.g, Carubv10002666m.g, Carubv10011660m.g,
Carubv10022799m.g, Carubv10018433m.g, Carubv10014673m.g, Carubv10003459m.g, Carubv10005869m.g, Carubv10019242m.g, Carubv10018948m.g, Carubv10027424m.g, Carubv10015701m.g, Carubv10019708m.g, Carubv10027608m.g, Carubv10012794m.g, Carubv10005018m.g, Carubv10016948m.g, Carubv10008222m.g, Carubv10008039m.g, Carubv10013071m.g, Carubv10020002m.g, Carubv10020451m.g, Carubv10009334m.g, Carubv10003861m.g, Carubv10028434m.g, Carubv10025077m.g, Carubv10022847m.g, Carubv10006677m.g,
Carubv10012353m.g, Carubv10025124m.g, Carubv10008540m.g, Carubv10028520m.g, Carubv10019052m.g, Carubv10007235m.g, Carubv10014045m.g, Carubv10025575m.g, Carubv10006354m.g, Carubv10008787m.g, Carubv10023342m.g, Carubv10010757m.g, Carubv10018373m.g, Carubv10016462m.g, Carubv10019122m.g, Carubv10017768m.g, Carubv10024316m.g, Carubv10003415m.g, Carubv10005967m.g, Carubv10005646m.g, Carubv10003966m.g, Carubv10005461m.g, Carubv10015474m.g, Carubv10004561m.g, Carubv10010495m.g,
Carubv10008962m.g, Carubv10003045m.g, Carubv10026434m.g, Carubv10020921m.g, Carubv10021194m.g, Carubv10015614m.g, Carubv10009577m.g, Carubv10020556m.g, Carubv10013486m.g, Carubv10013701m.g, Carubv10015959m.g, Carubv10004267m.g, Carubv10005074m.g, Carubv10009601m.g, Carubv10013270m.g, Carubv10003011m.g, Carubv10028460m.g, Carubv10006939m.g, Carubv10024415m.g, Carubv10013828m.g, Carubv10010530m.g, Carubv10015909m.g, Carubv10000115m.g, Carubv10016107m.g, Carubv10009413m.g,
Carubv10005213m.g, Carubv10006963m.g, Carubv10022820m.g, Carubv10017939m.g, Carubv10018585m.g, Carubv10025721m.g, Carubv10000621m.g, Carubv10013933m.g, Carubv10005889m.g, Carubv10003083m.g, Carubv10015987m.g, Carubv10001041m.g, Carubv10018041m.g, Carubv10004121m.g, Carubv10013564m.g, Carubv10006072m.g, Carubv10001934m.g, Carubv10020992m.g, Carubv10009325m.g, Carubv10013727m.g, Carubv10022659m.g, Carubv10009058m.g, Carubv10020524m.g, Carubv10019339m.g, Carubv10019966m.g,
Carubv10021038m.g, Carubv10025885m.g, Carubv10014489m.g, Carubv10026889m.g, Carubv10019172m.g, Carubv10013616m.g, Carubv10022459m.g, Carubv10002216m.g, Carubv10026338m.g, Carubv10023910m.g, Carubv10012900m.g, Carubv10011973m.g, Carubv10025188m.g, Carubv10000261m.g, Carubv10020619m.g, Carubv10008083m.g, Carubv10013841m.g, Carubv10001910m.g, Carubv10012954m.g, Carubv10012499m.g, Carubv10002423m.g, Carubv10027829m.g, Carubv10021763m.g, Carubv10004952m.g, Carubv10007898m.g,
Carubv10004616m.g, Carubv10001596m.g, Carubv10026659m.g, Carubv10020752m.g, Carubv10024040m.g, Carubv10014739m.g, Carubv10025249m.g, Carubv10024169m.g, Carubv10028030m.g, Carubv10020622m.g, Carubv10013890m.g, Carubv10005183m.g, Carubv10016923m.g, Carubv10003629m.g, Carubv10003668m.g, Carubv10006868m.g, Carubv10019700m.g, Carubv10004707m.g, Carubv10014610m.g, Carubv10010018m.g, Carubv10024200m.g, Carubv10019254m.g, Carubv10020624m.g, Carubv10007405m.g, Carubv10023550m.g,
Carubv10016582m.g, Carubv10022822m.g, Carubv10008626m.g, Carubv10010857m.g, Carubv10028131m.g, Carubv10004084m.g, Carubv10001973m.g, Carubv10010250m.g, Carubv10019293m.g, Carubv10027474m.g, Carubv10020369m.g, Carubv10000354m.g, Carubv10001133m.g, Carubv10009992m.g, Carubv10011650m.g, Carubv10007668m.g, Carubv10012348m.g, Carubv10009026m.g, Carubv10025953m.g, Carubv10011939m.g, Carubv10001520m.g, Carubv10016716m.g, Carubv10000906m.g, Carubv10022071m.g, Carubv10004603m.g,
Carubv10026178m.g, Carubv10014460m.g, Carubv10022500m.g, Carubv10007206m.g, Carubv10018084m.g, Carubv10025585m.g, Carubv10006782m.g, Carubv10022635m.g, Carubv10017866m.g, Carubv10014638m.g, Carubv10011367m.g, Carubv10022061m.g, Carubv10008964m.g, Carubv10020120m.g, Carubv10011356m.g, Carubv10007836m.g, Carubv10020219m.g, Carubv10016376m.g, Carubv10022789m.g, Carubv10015091m.g, Carubv10020318m.g, Carubv10000549m.g, Carubv10004458m.g, Carubv10026948m.g, Carubv10010364m.g,
Carubv10018111m.g, Carubv10011417m.g, Carubv10003489m.g, Carubv10018505m.g, Carubv10009404m.g, Carubv10009458m.g, Carubv10023915m.g, Carubv10013641m.g, Carubv10021935m.g, Carubv10008619m.g, Carubv10000643m.g, Carubv10009257m.g, Carubv10025458m.g, Carubv10024369m.g, Carubv10000380m.g, Carubv10002327m.g, Carubv10009506m.g, Carubv10012974m.g, Carubv10011546m.g, Carubv10023299m.g, Carubv10016950m.g, Carubv10016719m.g, Carubv10009709m.g, Carubv10023614m.g, Carubv10026628m.g,
Carubv10006346m.g, Carubv10005076m.g, Carubv10025162m.g, Carubv10002580m.g, Carubv10021502m.g, Carubv10012891m.g, Carubv10017708m.g, Carubv10012862m.g, Carubv10024013m.g, Carubv10018978m.g, Carubv10012965m.g, Carubv10002056m.g, Carubv10024512m.g, Carubv10021697m.g, Carubv10022220m.g, Carubv10019257m.g, Carubv10000620m.g, Carubv10021742m.g, Carubv10004845m.g, Carubv10014811m.g, Carubv10020782m.g, Carubv10026253m.g, Carubv10028486m.g, Carubv10025130m.g, Carubv10008529m.g,
Carubv10026605m.g, Carubv10022756m.g, Carubv10007631m.g, Carubv10011524m.g, Carubv10025535m.g, Carubv10008566m.g, Carubv10004401m.g, Carubv10003071m.g, Carubv10011392m.g, Carubv10000389m.g, Carubv10013147m.g, Carubv10013326m.g, Carubv10002596m.g, Carubv10006308m.g, Carubv10021200m.g, Carubv10011098m.g, Carubv10023041m.g, Carubv10024731m.g, Carubv10012003m.g, Carubv10002347m.g, Carubv10019781m.g, Carubv10005697m.g, Carubv10002817m.g, Carubv10020906m.g, Carubv10024298m.g,
Carubv10027960m.g, Carubv10015637m.g, Carubv10013178m.g, Carubv10028508m.g, Carubv10026795m.g, Carubv10020273m.g, Carubv10021012m.g, Carubv10008620m.g, Carubv10007756m.g, Carubv10001680m.g, Carubv10015369m.g, Carubv10023262m.g, Carubv10016856m.g, Carubv10020114m.g, Carubv10026297m.g, Carubv10005371m.g, Carubv10004146m.g, Carubv10008998m.g, Carubv10022213m.g, Carubv10024330m.g, Carubv10025573m.g, Carubv10018233m.g, Carubv10016976m.g, Carubv10019789m.g, Carubv10002217m.g,
Carubv10026163m.g, Carubv10019965m.g, Carubv10014134m.g, Carubv10017146m.g, Carubv10019150m.g, Carubv10018993m.g, Carubv10024947m.g, Carubv10006965m.g, Carubv10021738m.g, Carubv10027787m.g, Carubv10016698m.g, Carubv10024513m.g, Carubv10001551m.g, Carubv10011449m.g, Carubv10016375m.g, Carubv10013114m.g, Carubv10020391m.g, Carubv10015799m.g, Carubv10000472m.g, Carubv10021123m.g, Carubv10023394m.g, Carubv10005941m.g, Carubv10009522m.g, Carubv10008074m.g, Carubv10028326m.g,
Carubv10001741m.g, Carubv10011609m.g, Carubv10027074m.g, Carubv10018226m.g, Carubv10023139m.g, Carubv10019768m.g, Carubv10018104m.g, Carubv10002114m.g, Carubv10018177m.g, Carubv10012023m.g, Carubv10016418m.g, Carubv10022245m.g, Carubv10010104m.g, Carubv10014771m.g, Carubv10007211m.g, Carubv10017010m.g, Carubv10027716m.g, Carubv10014584m.g, Carubv10026943m.g, Carubv10020195m.g, Carubv10018534m.g, Carubv10021114m.g, Carubv10015811m.g, Carubv10013761m.g, Carubv10010504m.g,
Carubv10012378m.g, Carubv10022012m.g, Carubv10026847m.g, Carubv10017863m.g, Carubv10023027m.g, Carubv10027465m.g, Carubv10006369m.g, Carubv10003498m.g, Carubv10012056m.g, Carubv10003375m.g, Carubv10022793m.g, Carubv10027142m.g, Carubv10024085m.g, Carubv10007286m.g, Carubv10028129m.g, Carubv10005468m.g, Carubv10020503m.g, Carubv10017049m.g, Carubv10026451m.g, Carubv10020759m.g, Carubv10018046m.g, Carubv10007203m.g, Carubv10004839m.g, Carubv10009164m.g, Carubv10023831m.g,
Carubv10008855m.g, Carubv10009400m.g, Carubv10027113m.g, Carubv10013087m.g, Carubv10000021m.g, Carubv10020983m.g, Carubv10008598m.g, Carubv10009382m.g, Carubv10011783m.g, Carubv10010373m.g, Carubv10003519m.g, Carubv10026001m.g, Carubv10013106m.g, Carubv10003584m.g, Carubv10015935m.g, Carubv10004630m.g, Carubv10005687m.g, Carubv10018653m.g, Carubv10022954m.g, Carubv10001530m.g, Carubv10007347m.g, Carubv10000220m.g, Carubv10006417m.g, Carubv10027672m.g, Carubv10013314m.g,
Carubv10001147m.g, Carubv10025800m.g, Carubv10018347m.g, Carubv10026317m.g, Carubv10022967m.g, Carubv10028042m.g, Carubv10000400m.g, Carubv10019918m.g, Carubv10003323m.g, Carubv10026606m.g, Carubv10028161m.g, Carubv10025694m.g, Carubv10000634m.g, Carubv10000716m.g, Carubv10025041m.g, Carubv10006084m.g, Carubv10023642m.g, Carubv10016648m.g, Carubv10000861m.g, Carubv10012935m.g, Carubv10003562m.g, Carubv10027057m.g, Carubv10019661m.g, Carubv10028101m.g, Carubv10005132m.g,
Carubv10025396m.g, Carubv10008568m.g, Carubv10022685m.g, Carubv10008015m.g, Carubv10003290m.g, Carubv10020548m.g, Carubv10002437m.g, Carubv10008422m.g, Carubv10003252m.g, Carubv10016832m.g, Carubv10015953m.g, Carubv10014420m.g, Carubv10004206m.g, Carubv10008348m.g, Carubv10017238m.g, Carubv10012071m.g, Carubv10011521m.g, Carubv10027520m.g, Carubv10000062m.g, Carubv10026414m.g, Carubv10022977m.g, Carubv10023612m.g, Carubv10014232m.g, Carubv10010255m.g, Carubv10005537m.g,
Carubv10016942m.g, Carubv10017810m.g, Carubv10001324m.g, Carubv10010574m.g, Carubv10020948m.g, Carubv10015774m.g, Carubv10008880m.g, Carubv10026910m.g, Carubv10016565m.g, Carubv10016852m.g, Carubv10027425m.g, Carubv10010853m.g, Carubv10016184m.g, Carubv10015348m.g, Carubv10007459m.g, Carubv10008987m.g, Carubv10004141m.g, Carubv10007378m.g, Carubv10013268m.g, Carubv10008143m.g, Carubv10016101m.g, Carubv10024785m.g, Carubv10024248m.g, Carubv10003431m.g, Carubv10000096m.g,
Carubv10020684m.g, Carubv10001253m.g, Carubv10007486m.g, Carubv10011659m.g, Carubv10022341m.g, Carubv10021345m.g, Carubv10019835m.g, Carubv10017205m.g, Carubv10012963m.g, Carubv10008542m.g, Carubv10018789m.g, Carubv10005517m.g, Carubv10007149m.g, Carubv10017436m.g, Carubv10015528m.g, Carubv10009316m.g, Carubv10005860m.g, Carubv10025299m.g, Carubv10016707m.g, Carubv10000605m.g, Carubv10024172m.g, Carubv10024728m.g, Carubv10000520m.g, Carubv10019063m.g, Carubv10001665m.g,
Carubv10014985m.g, Carubv10016093m.g, Carubv10006665m.g, Carubv10012180m.g, Carubv10023337m.g, Carubv10024284m.g, Carubv10027033m.g, Carubv10012792m.g, Carubv10004746m.g, Carubv10005134m.g, Carubv10009143m.g, Carubv10009979m.g, Carubv10015512m.g, Carubv10027414m.g, Carubv10017149m.g, Carubv10001309m.g, Carubv10015883m.g, Carubv10004800m.g, Carubv10004040m.g, Carubv10005456m.g, Carubv10022129m.g, Carubv10005241m.g, Carubv10016405m.g, Carubv10013743m.g, Carubv10008915m.g,
Carubv10002098m.g, Carubv10024751m.g, Carubv10004238m.g, Carubv10002851m.g, Carubv10006219m.g, Carubv10025817m.g, Carubv10027550m.g, Carubv10012370m.g, Carubv10019430m.g, Carubv10003322m.g, Carubv10011550m.g, Carubv10013151m.g, Carubv10018357m.g, Carubv10026127m.g, Carubv10005107m.g, Carubv10012864m.g, Carubv10008567m.g, Carubv10005994m.g, Carubv10025785m.g, Carubv10013530m.g, Carubv10001757m.g, Carubv10017332m.g, Carubv10019348m.g, Carubv10011363m.g, Carubv10003744m.g,
Carubv10013696m.g, Carubv10012361m.g, Carubv10023288m.g, Carubv10005489m.g, Carubv10012661m.g, Carubv10011084m.g, Carubv10004825m.g, Carubv10008913m.g, Carubv10023307m.g, Carubv10015501m.g, Carubv10008138m.g, Carubv10019547m.g, Carubv10020293m.g, Carubv10011867m.g, Carubv10012065m.g, Carubv10018599m.g, Carubv10025656m.g, Carubv10005375m.g, Carubv10000256m.g, Carubv10014262m.g, Carubv10027733m.g, Carubv10024573m.g, Carubv10001652m.g, Carubv10004437m.g, Carubv10021426m.g,
Carubv10008453m.g, Carubv10007140m.g, Carubv10017459m.g, Carubv10016737m.g, Carubv10001822m.g, Carubv10011439m.g, Carubv10007076m.g, Carubv10025986m.g, Carubv10024131m.g, Carubv10002346m.g, Carubv10003183m.g, Carubv10014325m.g, Carubv10025351m.g, Carubv10013757m.g, Carubv10014090m.g, Carubv10020822m.g, Carubv10019026m.g, Carubv10018959m.g, Carubv10010019m.g, Carubv10006242m.g, Carubv10018888m.g, Carubv10007989m.g, Carubv10000566m.g, Carubv10013765m.g, Carubv10014779m.g,
Carubv10005466m.g, Carubv10001130m.g, Carubv10022885m.g, Carubv10003184m.g, Carubv10000884m.g, Carubv10025348m.g, Carubv10014522m.g, Carubv10022198m.g, Carubv10023601m.g, Carubv10018717m.g, Carubv10014029m.g, Carubv10020079m.g, Carubv10011412m.g, Carubv10015002m.g, Carubv10014290m.g, Carubv10008462m.g, Carubv10008801m.g, Carubv10018296m.g, Carubv10007816m.g, Carubv10018306m.g, Carubv10023822m.g, Carubv10022713m.g, Carubv10017809m.g, Carubv10011992m.g, Carubv10015119m.g,
Carubv10017394m.g, Carubv10016854m.g, Carubv10006068m.g, Carubv10000299m.g, Carubv10010943m.g, Carubv10005956m.g, Carubv10012731m.g, Carubv10007861m.g, Carubv10006736m.g, Carubv10016297m.g, Carubv10020200m.g, Carubv10016493m.g, Carubv10024401m.g, Carubv10015220m.g, Carubv10008697m.g, Carubv10012057m.g, Carubv10000818m.g, Carubv10027317m.g, Carubv10020281m.g, Carubv10027811m.g, Carubv10001204m.g, Carubv10026736m.g, Carubv10013220m.g, Carubv10003061m.g, Carubv10026329m.g,
Carubv10021141m.g, Carubv10018038m.g, Carubv10000532m.g, Carubv10012817m.g, Carubv10001957m.g, Carubv10027993m.g, Carubv10009205m.g, Carubv10019916m.g, Carubv10012847m.g, Carubv10005210m.g, Carubv10025350m.g, Carubv10027779m.g, Carubv10001690m.g, Carubv10018502m.g, Carubv10009290m.g, Carubv10014379m.g, Carubv10025517m.g, Carubv10005536m.g, Carubv10026140m.g, Carubv10018345m.g, Carubv10015440m.g, Carubv10009193m.g, Carubv10001308m.g, Carubv10023380m.g, Carubv10011270m.g,
Carubv10009166m.g, Carubv10018343m.g, Carubv10000037m.g, Carubv10024868m.g, Carubv10016790m.g, Carubv10008968m.g, Carubv10021228m.g, Carubv10022769m.g, Carubv10007643m.g, Carubv10011498m.g, Carubv10021101m.g, Carubv10020222m.g, Carubv10011804m.g, Carubv10028230m.g, Carubv10005023m.g, Carubv10009912m.g, Carubv10016932m.g, Carubv10017027m.g, Carubv10006994m.g, Carubv10019728m.g, Carubv10015490m.g, Carubv10019475m.g, Carubv10015532m.g, Carubv10012287m.g, Carubv10024377m.g,
Carubv10002054m.g, Carubv10013509m.g, Carubv10019788m.g, Carubv10010036m.g, Carubv10017169m.g, Carubv10002985m.g, Carubv10014764m.g, Carubv10022414m.g, Carubv10025456m.g, Carubv10019991m.g, Carubv10003980m.g, Carubv10008433m.g, Carubv10003253m.g, Carubv10014398m.g, Carubv10024709m.g, Carubv10014952m.g, Carubv10008733m.g, Carubv10024669m.g, Carubv10000988m.g, Carubv10022643m.g, Carubv10016425m.g, Carubv10014164m.g, Carubv10006333m.g, Carubv10015221m.g, Carubv10000065m.g,
Carubv10026717m.g, Carubv10004075m.g, Carubv10016722m.g, Carubv10003659m.g, Carubv10008513m.g, Carubv10020667m.g, Carubv10004284m.g, Carubv10016938m.g, Carubv10025620m.g, Carubv10013539m.g, Carubv10007046m.g, Carubv10013813m.g, Carubv10010130m.g, Carubv10021104m.g, Carubv10003412m.g, Carubv10025186m.g, Carubv10005402m.g, Carubv10009140m.g, Carubv10021153m.g, Carubv10011066m.g, Carubv10023157m.g, Carubv10022712m.g, Carubv10020802m.g, Carubv10002147m.g, Carubv10015821m.g,
Carubv10023127m.g, Carubv10011720m.g, Carubv10026651m.g, Carubv10019072m.g, Carubv10013162m.g, Carubv10021899m.g, Carubv10018729m.g, Carubv10018040m.g, Carubv10008497m.g, Carubv10026720m.g, Carubv10011566m.g, Carubv10006959m.g, Carubv10012279m.g, Carubv10008408m.g, Carubv10014129m.g, Carubv10014100m.g, Carubv10014627m.g, Carubv10020019m.g, Carubv10018311m.g, Carubv10001100m.g, Carubv10019563m.g, Carubv10007973m.g, Carubv10026301m.g, Carubv10024624m.g, Carubv10027359m.g,
Carubv10009090m.g, Carubv10007941m.g, Carubv10013278m.g, Carubv10009746m.g, Carubv10019666m.g, Carubv10000926m.g, Carubv10002480m.g, Carubv10017961m.g, Carubv10012605m.g, Carubv10002652m.g, Carubv10019696m.g, Carubv10017401m.g, Carubv10005937m.g, Carubv10013371m.g, Carubv10025098m.g, Carubv10013016m.g, Carubv10023093m.g, Carubv10015012m.g, Carubv10000530m.g, Carubv10028427m.g, Carubv10005963m.g, Carubv10028111m.g, Carubv10009272m.g, Carubv10018857m.g, Carubv10019243m.g,
Carubv10023632m.g, Carubv10001338m.g, Carubv10011144m.g, Carubv10009423m.g, Carubv10026619m.g, Carubv10027225m.g, Carubv10014124m.g, Carubv10027923m.g, Carubv10008969m.g, Carubv10005750m.g, Carubv10028495m.g, Carubv10014680m.g, Carubv10016193m.g, Carubv10027805m.g, Carubv10027557m.g, Carubv10003664m.g, Carubv10010748m.g, Carubv10025289m.g, Carubv10022914m.g, Carubv10021579m.g, Carubv10023094m.g, Carubv10000703m.g, Carubv10006259m.g, Carubv10019497m.g, Carubv10019576m.g,
Carubv10012567m.g, Carubv10000149m.g, Carubv10028249m.g, Carubv10013406m.g, Carubv10003486m.g, Carubv10011404m.g, Carubv10025739m.g, Carubv10019935m.g, Carubv10027319m.g, Carubv10019834m.g, Carubv10023618m.g, Carubv10006326m.g, Carubv10018624m.g, Carubv10003033m.g, Carubv10005954m.g, Carubv10008879m.g, Carubv10011739m.g, Carubv10022062m.g, Carubv10024838m.g, Carubv10008136m.g, Carubv10021058m.g, Carubv10026394m.g, Carubv10006278m.g, Carubv10012206m.g, Carubv10025400m.g,
Carubv10001518m.g, Carubv10013575m.g, Carubv10000186m.g, Carubv10012709m.g, Carubv10027974m.g, Carubv10023187m.g, Carubv10000793m.g, Carubv10018772m.g, Carubv10005541m.g, Carubv10009624m.g, Carubv10019863m.g, Carubv10021517m.g, Carubv10000302m.g, Carubv10005920m.g, Carubv10000017m.g, Carubv10025604m.g, Carubv10020765m.g, Carubv10012680m.g, Carubv10001348m.g, Carubv10017159m.g, Carubv10002675m.g, Carubv10017156m.g, Carubv10019794m.g, Carubv10022088m.g, Carubv10018148m.g,
Carubv10024180m.g, Carubv10024840m.g, Carubv10020664m.g, Carubv10015193m.g, Carubv10012632m.g, Carubv10006531m.g, Carubv10018267m.g, Carubv10018431m.g, Carubv10016203m.g, Carubv10009491m.g, Carubv10008563m.g, Carubv10007777m.g, Carubv10017291m.g, Carubv10002186m.g, Carubv10027341m.g, Carubv10026295m.g, Carubv10002440m.g, Carubv10006523m.g, Carubv10023577m.g, Carubv10019803m.g, Carubv10020442m.g, Carubv10009335m.g, Carubv10006079m.g, Carubv10014033m.g, Carubv10001373m.g,
Carubv10019265m.g, Carubv10008154m.g, Carubv10011148m.g, Carubv10026690m.g, Carubv10011796m.g, Carubv10020510m.g, Carubv10023869m.g, Carubv10018954m.g, Carubv10018863m.g, Carubv10018172m.g, Carubv10026404m.g, Carubv10028458m.g, Carubv10022101m.g, Carubv10011958m.g, Carubv10028097m.g, Carubv10012593m.g, Carubv10002178m.g, Carubv10000237m.g, Carubv10015416m.g, Carubv10004478m.g, Carubv10016877m.g, Carubv10002163m.g, Carubv10022603m.g, Carubv10025821m.g, Carubv10024010m.g,
Carubv10004837m.g, Carubv10014075m.g, Carubv10008168m.g, Carubv10018420m.g, Carubv10008608m.g, Carubv10023039m.g, Carubv10006134m.g, Carubv10004690m.g, Carubv10003693m.g, Carubv10000097m.g, Carubv10026245m.g, Carubv10011037m.g, Carubv10014720m.g, Carubv10015460m.g, Carubv10020238m.g, Carubv10010030m.g, Carubv10002823m.g, Carubv10017405m.g, Carubv10008516m.g, Carubv10023789m.g, Carubv10025814m.g, Carubv10025297m.g, Carubv10004228m.g, Carubv10007978m.g, Carubv10016612m.g,
Carubv10004962m.g, Carubv10014315m.g, Carubv10022396m.g, Carubv10005258m.g, Carubv10003179m.g, Carubv10018778m.g, Carubv10020424m.g, Carubv10012832m.g, Carubv10018671m.g, Carubv10027316m.g, Carubv10004247m.g, Carubv10008021m.g, Carubv10025960m.g, Carubv10000725m.g, Carubv10012897m.g, Carubv10018992m.g, Carubv10002650m.g, Carubv10012171m.g, Carubv10023820m.g, Carubv10028454m.g, Carubv10009728m.g, Carubv10003392m.g, Carubv10018897m.g, Carubv10010874m.g, Carubv10003017m.g,
Carubv10025914m.g, Carubv10015912m.g, Carubv10019049m.g, Carubv10001136m.g, Carubv10005530m.g, Carubv10011742m.g, Carubv10025894m.g, Carubv10007741m.g, Carubv10017843m.g, Carubv10025398m.g, Carubv10001907m.g, Carubv10019317m.g, Carubv10000128m.g, Carubv10019806m.g, Carubv10011741m.g, Carubv10016590m.g, Carubv10018551m.g, Carubv10017006m.g, Carubv10004628m.g, Carubv10007616m.g, Carubv10022876m.g, Carubv10011844m.g, Carubv10000503m.g, Carubv10016348m.g, Carubv10027378m.g,
Carubv10019715m.g, Carubv10009259m.g, Carubv10020866m.g, Carubv10011245m.g, Carubv10000785m.g, Carubv10023683m.g, Carubv10001873m.g, Carubv10003345m.g, Carubv10006917m.g, Carubv10026800m.g, Carubv10019369m.g, Carubv10023030m.g, Carubv10025424m.g, Carubv10026835m.g, Carubv10028489m.g, Carubv10019852m.g, Carubv10023101m.g, Carubv10000309m.g, Carubv10018287m.g, Carubv10013901m.g, Carubv10026340m.g, Carubv10015387m.g, Carubv10025889m.g, Carubv10010801m.g, Carubv10021875m.g,
Carubv10009374m.g, Carubv10004331m.g, Carubv10022694m.g, Carubv10013476m.g, Carubv10021968m.g, Carubv10015991m.g, Carubv10010232m.g, Carubv10025903m.g, Carubv10026038m.g, Carubv10021056m.g, Carubv10019004m.g, Carubv10019828m.g, Carubv10017433m.g, Carubv10005921m.g, Carubv10026671m.g, Carubv10012465m.g, Carubv10002785m.g, Carubv10025783m.g, Carubv10007342m.g, Carubv10013244m.g, Carubv10025619m.g, Carubv10023993m.g, Carubv10009239m.g, Carubv10011205m.g, Carubv10003741m.g,
Carubv10014402m.g, Carubv10013944m.g, Carubv10026608m.g, Carubv10026237m.g, Carubv10026455m.g, Carubv10000047m.g, Carubv10009297m.g, Carubv10000268m.g, Carubv10004477m.g, Carubv10025175m.g, Carubv10018712m.g, Carubv10012959m.g, Carubv10006573m.g, Carubv10004761m.g, Carubv10017375m.g, Carubv10021542m.g, Carubv10005303m.g, Carubv10014723m.g, Carubv10003217m.g, Carubv10008059m.g, Carubv10009604m.g, Carubv10023082m.g, Carubv10006930m.g, Carubv10011523m.g, Carubv10013464m.g,
Carubv10001543m.g, Carubv10008210m.g, Carubv10000741m.g, Carubv10019507m.g, Carubv10023706m.g, Carubv10008374m.g, Carubv10001247m.g, Carubv10020135m.g, Carubv10005116m.g, Carubv10004128m.g, Carubv10001462m.g, Carubv10012246m.g, Carubv10022802m.g, Carubv10007714m.g, Carubv10026806m.g, Carubv10002936m.g, Carubv10009810m.g, Carubv10005055m.g, Carubv10019445m.g, Carubv10002712m.g, Carubv10021976m.g, Carubv10026477m.g, Carubv10016313m.g, Carubv10009129m.g, Carubv10011721m.g,
Carubv10025667m.g, Carubv10027835m.g, Carubv10019989m.g, Carubv10026639m.g, Carubv10011640m.g, Carubv10024898m.g, Carubv10021256m.g, Carubv10005606m.g, Carubv10022384m.g, Carubv10028602m.g, Carubv10015583m.g, Carubv10017341m.g, Carubv10023560m.g, Carubv10016116m.g, Carubv10012265m.g, Carubv10018794m.g, Carubv10024233m.g, Carubv10004313m.g, Carubv10011058m.g, Carubv10026545m.g, Carubv10015549m.g, Carubv10013212m.g, Carubv10020187m.g, Carubv10007330m.g, Carubv10019165m.g,
Carubv10027536m.g, Carubv10012390m.g, Carubv10009132m.g, Carubv10001914m.g, Carubv10010454m.g, Carubv10020767m.g, Carubv10018073m.g, Carubv10015918m.g, Carubv10016796m.g, Carubv10006300m.g, Carubv10012323m.g, Carubv10028071m.g, Carubv10006648m.g, Carubv10018533m.g, Carubv10023057m.g, Carubv10013590m.g, Carubv10013139m.g, Carubv10017065m.g, Carubv10011651m.g, Carubv10015995m.g, Carubv10003368m.g, Carubv10021857m.g, Carubv10006026m.g, Carubv10004234m.g, Carubv10021929m.g,
Carubv10012675m.g, Carubv10019510m.g, Carubv10013216m.g, Carubv10014306m.g, Carubv10013490m.g, Carubv10001048m.g, Carubv10013219m.g, Carubv10020468m.g, Carubv10014688m.g, Carubv10019421m.g, Carubv10024347m.g, Carubv10011079m.g, Carubv10017462m.g, Carubv10018459m.g, Carubv10017784m.g, Carubv10026056m.g, Carubv10014135m.g, Carubv10011115m.g, Carubv10012950m.g, Carubv10006291m.g, Carubv10003501m.g, Carubv10008088m.g, Carubv10005522m.g, Carubv10013784m.g, Carubv10009937m.g,
Carubv10027112m.g, Carubv10002941m.g, Carubv10016270m.g, Carubv10005233m.g, Carubv10024046m.g, Carubv10004828m.g, Carubv10021037m.g, Carubv10002247m.g, Carubv10023936m.g, Carubv10013224m.g, Carubv10012822m.g, Carubv10019762m.g, Carubv10007070m.g, Carubv10005004m.g, Carubv10014393m.g, Carubv10012727m.g, Carubv10009265m.g, Carubv10009784m.g, Carubv10022419m.g, Carubv10000301m.g, Carubv10000460m.g, Carubv10012391m.g, Carubv10010636m.g, Carubv10021314m.g, Carubv10006885m.g,
Carubv10025026m.g, Carubv10019403m.g, Carubv10025185m.g, Carubv10002867m.g, Carubv10002850m.g, Carubv10021131m.g, Carubv10018501m.g, Carubv10004324m.g, Carubv10013076m.g, Carubv10022361m.g, Carubv10015389m.g, Carubv10013788m.g, Carubv10017043m.g, Carubv10004827m.g, Carubv10005334m.g, Carubv10005050m.g, Carubv10020844m.g, Carubv10007596m.g, Carubv10010650m.g, Carubv10007034m.g, Carubv10025444m.g, Carubv10027467m.g, Carubv10028666m.g, Carubv10008692m.g, Carubv10009799m.g
